CDP-diacylglycerol biosynthesis in Lactovum miscens

Class: Phospholipid metabolism. Proteins placed by automatic annotation (unreviewed entries).

Sub-pathway: CDP-diacylglycerol from sn-glycerol 3-phosphate
Step 3 of 3: phosphatidate cytidylyltransferase (EC 2.7.7.41). Genes: HNQ37_001578 (A0A841C8K0)
  a 1,2-diacyl-sn-glycero-3-phosphate + CTP + H(+) = a CDP-1,2-diacyl-sn-glycerol + diphosphate [RHEA:16229]
